PDIK1L: predicted functional interactions
Reactome functional interaction network. Organism: Homo sapiens.

- PDIK1L has a predicted functional interaction (classifier score) with STK35 (0.94).